Histidine metabolism in Drosophila mojavensis
Subsystem of Path2Models BMID000000141575, a genome-scale metabolic model of Drosophila mojavensis. It holds 5 reactions and 8 genes.
The model assigns no subsystems; reactions are grouped by the KEGG pathway of their KEGG reaction, so a group may be only a fragment of its pathway. Arrows are two-way because the pipeline did not curate directions.

1. Nalpha-(beta-alanyl)-L-histidine hydrolase, EC 3.4.13.18, 3.4.13.20, 3.4.13.3
   carnosine zwitterion + H2O <=> L-histidine zwitterion + beta-alanine zwitterion  (intracellular)
   Genes: Cndp2 [Dmoj_GI19613]

2. L-histidine carboxy-lyase (histamine-forming), EC 4.1.1.22, 4.1.1.28
   H(+) + L-histidine zwitterion <=> CO(2) + histaminium  (intracellular)
   Genes: LOC6576173 [Dmoj_GI17235] or Hdc [Dmoj_GI19320]

3. S-adenosyl-L-methionine:L-histidine N-methyltransferase, EC 2.1.1.-
   H(+) + S-adenosyl-L-homocysteine + N(pros)-methyl-L-histidine <=> L-histidine zwitterion + S-adenosyl-L-methionine  (intracellular)
   Genes: HemK1 [Dmoj_GI18199]

4. Imidazole acetaldehyde:NAD+ oxidoreductase, EC 1.2.1.3
   2 H(+) + NADH(2-) + imidazole-4-acetate <=> imidazole-4-acetaldehyde + H2O + NAD(+)  (intracellular)
   Genes: Aldh7A1 [Dmoj_GI13547] or Aldh [Dmoj_GI17663] or LOC6572939 [Dmoj_GI23295]

5. N-Methylhistamine:oxygen oxidoreductase (deaminating) (copper-containing), EC 1.4.3.4
   H2O + N(tele)-methylhistaminium + dioxygen <=> NH4(+) + hydrogen peroxide + 1-methylimidazole-4-acetaldehyde  (intracellular)
   Genes: shps [Dmoj_GI22096]